Protein processing in endoplasmic reticulum - Paraburkholderia caledonica
KEGG pathway pcj04141
Organism: Paraburkholderia caledonica (Prokaryotes > Bacteria > Betaproteobacteria > Paraburkholderia)
Projected from a reference pathway through KEGG orthologs, so not all of it need apply to this organism.
Only part of this genome's gene assignments is listed here.
Class: Genetic Information Processing > Folding, sorting and degradation

Genes
  CUJ87_04655: molecular chaperone HtpG [K04079]
  CUJ87_18345: Hsp20/alpha crystallin family protein [K13993]
